DNA replication - Nocardia iowensis
KEGG pathway nie03030
Organism: Nocardia iowensis (Prokaryotes > Bacteria > Actinomycetota > Nocardia)
Genes are placed on KEGG's reference pathway by orthology. The organism may not use every step.
Class: Genetic Information Processing > Replication and repair

[Genes]
- KV110_11500: DEDD exonuclease domain-containing protein [K02342; EC 2.7.7.7]
- dnaE (KV110_11965): DNA polymerase III subunit alpha [K02337; EC 2.7.7.7]
- KV110_02470: DNA polymerase III subunit delta' [K02341; EC 2.7.7.7]
- holA (KV110_09855): DNA polymerase III subunit delta [K02340; EC 2.7.7.7]
- dnaN (KV110_00010): DNA polymerase III subunit beta [K02338; EC 2.7.7.7]
- KV110_33610: AAA family ATPase [K02314; EC 5.6.2.3]
- dnaB (KV110_40595): replicative DNA helicase [K02314; EC 5.6.2.3]
- dnaG (KV110_10380): DNA primase [K02316; EC 2.7.7.101]
- KV110_09155: single-stranded DNA-binding protein [K03111]
- KV110_17905: single-stranded DNA-binding protein [K03111]
- KV110_40580: single-stranded DNA-binding protein [K03111]
- rnhA (KV110_33280): ribonuclease HI [K03469; EC 3.1.26.4]
- KV110_41020: ribonuclease HI [K03469; EC 3.1.26.4]
- KV110_11040: bifunctional RNase H/acid phosphatase [K22316; EC 3.1.26.4, 3.1.3.73]
- KV110_30095: ribonuclease HII [K03470; EC 3.1.26.4]
- polA (KV110_12415): DNA polymerase I [K02335; EC 2.7.7.7]
- ligA (KV110_23925): NAD-dependent DNA ligase LigA [K01972; EC 6.5.1.2]
- ligA (KV110_31020): NAD-dependent DNA ligase LigA [K01972; EC 6.5.1.2]
